L-phenylalanine degradation in Profundibacter amoris

Class: Amino-acid degradation. Proteins placed by automatic annotation (unreviewed entries).

Other members. Genes: fahA (BAR1_00125, A0A347UC98)
